Purine metabolism in unclassified Clostridiales 5 (metagenomic species pangenome msp_0597)
Subsystem of Gut microbiome atlas model msp_0597, a genome-scale metabolic model of unclassified Clostridiales 5 (metagenomic species pangenome msp_0597). It holds 63 reactions.
The model file names no subsystems; reactions are grouped by the subsystem or pathway that their identifiers have in BiGG, VMH, KEGG or MetaCyc, so a group may be only a fragment of its pathway.

1. ATP phosphohydrolase (protein-secreting), EC 3.6.1.3, 3.6.1.5, 3.6.1.8, 3.6.1.15, 3.6.3.1, 3.6.3.2, 3.6.3.3, 3.6.3.4, 3.6.3.5, 3.6.3.6, 3.6.3.7, 3.6.3.8, 3.6.3.9, 3.6.3.10, 3.6.3.11, 3.6.3.12, 3.6.3.14, 3.6.3.15, 3.6.3.16, 3.6.3.17, 3.6.3.18, 3.6.3.19, 3.6.3.20, 3.6.3.21, 3.6.3.22, 3.6.3.23, 3.6.3.24, 3.6.3.25, 3.6.3.26, 3.6.3.27, 3.6.3.28, 3.6.3.29, 3.6.3.30, 3.6.3.31, 3.6.3.32, 3.6.3.33, 3.6.3.34, 3.6.3.35, 3.6.3.36, 3.6.3.37, 3.6.3.38, 3.6.3.39, 3.6.3.40, 3.6.3.41, 3.6.3.42, 3.6.3.43, 3.6.3.44, 3.6.3.46, 3.6.3.47, 3.6.3.48, 3.6.3.49, 3.6.3.50, 3.6.3.51, 3.6.3.52, 3.6.3.53, 3.6.4.1, 3.6.4.2, 3.6.4.3, 3.6.4.4, 3.6.4.5, 3.6.4.6, 3.6.4.7, 3.6.4.8, 3.6.4.9, 3.6.4.10, 3.6.4.11, 3.6.1.-
   H2O + ATP → ADP + Phosphate + H+  (cytosol)

2. ATP pyrophosphate-lyase (cyclizing), EC 4.6.1.1
   ATP → PPi + cAMP  (cytosol)

3. ATP:AMP phosphotransferase, EC 2.7.4.3
   ATP + AMP ⇌ 2 ADP  (cytosol)

4. ATP:carbamate phosphotransferase, EC 2.7.2.2
   ATP + CO2 + NH3 ⇌ ADP + H+ + Carbamoylphosphate  (cytosol)

5. AMP phosphoribohydrolase, EC 3.2.2.4
   H2O + AMP ⇌ ribose-5-phosphate + Adenine  (cytosol)

6. AMP:pyrophosphate phosphoribosyltransferase, EC 2.4.2.7, 2.4.2.8
   PRPP + Adenine → PPi + AMP  (cytosol)

7. Adenine aminohydrolase, EC 3.5.4.2
   H2O + H+ + Adenine → NH3 + HYXN  (cytosol)

8. IMP:pyrophosphate phosphoribosyltransferase, EC 2.4.2.8
   PRPP + HYXN → PPi + IMP  (cytosol)

9. Inosine 5'-monophosphate phosphohydrolase, EC 3.1.3.5, 3.1.3.5
   H2O + IMP → Phosphate + H+ + Inosine  (cytosol)

10. inosine:orthophosphate ribosyltransferase, EC 2.4.2.1, 2.4.2.15
   Phosphate + H+ + Inosine ⇌ HYXN + Ribose 1-phosphate  (cytosol)

11. Xanthine:NAD+ oxidoreductase, EC 1.17.1.4, 1.1.1.204
   H2O + NAD + HYXN ⇌ NADH + H+ + XAN  (cytosol)

12. xanthine:NAD+ oxidoreductase, EC 1.17.1.4, 1.1.1.204
   H2O + NAD + XAN → NADH + H+ + Urate  (cytosol)

13. XMP:pyrophosphate phosphoribosyltransferase, EC 2.4.2.22, 2.4.2.8
   PRPP + XAN → PPi + XMP  (cytosol)

14. IMP:NAD+ oxidoreductase, EC 1.1.1.205
   H2O + NAD + IMP ⇌ NADH + H+ + XMP  (cytosol)

15. Xanthosine-5'-phosphate:ammonia ligase (AMP-forming), EC 6.3.4.1, 6.3.5.2
   ATP + NH3 + XMP ⇌ PPi + AMP + H+ + GMP  (cytosol)

16. ATP:(d)GMP phosphotransferase, EC 2.7.4.8
   ATP + GMP ⇌ ADP + GDP  (cytosol)

17. Guanosine 5'-monophosphate phosphohydrolase, EC 3.1.3.5, 3.1.3.5
   H2O + GMP → Phosphate + H+ + Guanosine  (cytosol)

18. guanosine:orthophosphate ribosyltransferase, EC 2.4.2.1, 2.4.2.15
   Phosphate + H+ + Guanosine ⇌ Guanine + Ribose 1-phosphate  (cytosol)

19. GMP:pyrophosphate phosphoribosyltransferase, EC 2.4.2.7, 2.4.2.8, 2.4.2.22
   PRPP + Guanine → PPi + GMP  (cytosol)

20. Guanine aminohydrolase, EC 3.5.4.3
   H2O + H+ + Guanine → NH3 + XAN  (cytosol)

21. Xanthosine:orthophosphate ribosyltransferase, EC 2.4.2.1
   Phosphate + H+ + Xanthosine ⇌ XAN + Ribose 1-phosphate  (cytosol)

22. Adenosine:orthophosphate ribosyltransferase, EC 2.4.2.1
   Phosphate + H+ + Adenosine ⇌ Adenine + Ribose 1-phosphate  (cytosol)

23. Deoxyadenosine:orthophosphate ribosyltransferase, EC 2.4.2.1, 2.4.2.4
   Phosphate + H+ + Deoxyadenosine ⇌ Adenine + deoxyribose-1-phosphate  (cytosol)

24. Deoxyguanosine:orthophosphate ribosyltransferase, EC 2.4.2.1, 2.4.2.4
   Phosphate + H+ + Deoxyguanosine ⇌ Guanine + deoxyribose-1-phosphate  (cytosol)

25. Deoxyinosine:orthophosphate ribosyltransferase, EC 2.4.2.1, 2.4.2.4
   Phosphate + H+ + Deoxyinosine ⇌ HYXN + deoxyribose-1-phosphate  (cytosol)

26. Xanthosine-5'-phosphate:L-glutamine amido-ligase (AMP-forming), EC 6.3.5.2
   H2O + ATP + L-Glutamine + XMP → PPi + AMP + L-Glutamate + H+ + GMP  (cytosol)

27. Xanthosine 5'-phosphate phosphohydrolase, EC 3.1.3.5, 3.1.3.5
   H2O + XMP → Phosphate + H+ + Xanthosine  (cytosol)

28. IMP 1,2-hydrolase (decyclizing), EC 3.5.4.10
   H2O + IMP ⇌ FAICAR  (cytosol)

29. IMP:L-aspartate ligase (GDP-forming), EC 6.3.4.4
   GTP + L-Aspartate + IMP ⇌ Phosphate + GDP + 2 H+ + Adenylosuccinate  (cytosol)

30. N6-(1,2-Dicarboxyethyl)AMP AMP-lyase, EC 4.3.2.2
   Adenylosuccinate ⇌ AMP + Fumarate  (cytosol)

31. 1-(5'-Phosphoribosyl)-5-amino-4-(N-succinocarboxamide)-imidazole, EC 4.3.2.2
   SAICAR ⇌ Fumarate + AICAR  (cytosol)

32. 10-Formyltetrahydrofolate:5'-phosphoribosyl-5-amino-4-, EC 2.1.2.3
   10-Formyltetrahydrofolate + AICAR → Tetrahydrofolate + FAICAR  (cytosol)

33. Adenosine 5'-monophosphate phosphohydrolase, EC 3.1.3.5, 3.1.3.5
   H2O + AMP → Phosphate + H+ + Adenosine  (cytosol)

34. P1,P4-Bis(5'-adenosyl) tetraphosphate nucleotidohydrolase, EC 3.6.1.17
   H2O + AppppA → ATP + AMP  (cytosol)

35. Guanosine 5'-triphosphate pyrophosphohydrolase, EC 3.6.1.8, 3.6.1.19
   H2O + GTP → PPi + GMP  (cytosol)

36. ATP:GTP 3'-pyrophosphotransferase, EC 2.7.6.5
   ATP + GTP → AMP + Guanosine 5'-triphosphate,3'-diphosphate  (cytosol)

37. GTP:pyruvate O2-phosphotransferase, EC 2.7.1.40
   GDP + Phosphoenolpyruvate → Pyruvate + GTP  (cytosol)

38. GTP pyrophosphate-lyase (cyclizing), EC 4.6.1.1, 4.6.1.2
   GTP → PPi + cGMP  (cytosol)

39. Inosine 5'-triphosphate pyrophosphohydrolase, EC 3.6.1.8, 3.6.1.19
   H2O + ITP → PPi + IMP  (cytosol)

40. ADPribose ribophosphohydrolase, EC 3.6.1.13
   H2O + ADPribose → AMP + ribose-5-phosphate  (cytosol)

41. 5-Phosphoribosylamine:pyrophosphate phosphoribosyltransferase, EC 2.4.2.14
   H2O + L-Glutamine + PRPP → PPi + L-Glutamate + 5-Phosphoribosylamine  (cytosol)

42. 5-Phospho-D-ribosylamine:glycine ligase (ADP-forming), EC 6.3.4.13
   ATP + Glycine + 5-Phosphoribosylamine → ADP + Phosphate + H+ + GAR  (cytosol)

43. 10-Formyltetrahydrofolate:5'-phosphoribosylglycinamide, EC 2.1.2.2
   10-Formyltetrahydrofolate + GAR → H+ + Tetrahydrofolate + N-Formyl-GAR  (cytosol)

44. 5'-Phosphoribosylformylglycinamide:L-glutamine amido-ligase, EC 6.3.5.3
   H2O + ATP + L-Glutamine + N-Formyl-GAR → ADP + Phosphate + L-Glutamate + H+ + 5'-Phosphoribosylformylglycinamidine  (cytosol)

45. 2-(Formamido)-N1-(5-phosphoribosyl)acetamidine cyclo-ligase, EC 6.3.3.1
   ATP + 5'-Phosphoribosylformylglycinamidine ⇌ ADP + Phosphate + H+ + AIR  (cytosol)

46. P1,P4-Bis(5'-nucleosyl)-tetraphosphate nucleotidohydrolase, EC 3.6.1.17
   H2O + GppppG → GTP + GMP  (cytosol)

47. P1,P4-Bis(5'-nucleosyl)-tetraphosphate nucleotidohydrolase, EC 3.6.1.17
   H2O + XppppX → XMP + XTP  (cytosol)

48. XTP pyrophosphohydrolase, EC 3.6.1.19
   H2O + XTP → PPi + XMP  (cytosol)

49. 2'-Deoxyinosine-5'-triphosphate pyrophosphohydrolase, EC 3.6.1.19
   H2O + dITP → PPi + dIMP  (cytosol)

50. 2',3'-Cyclic AMP 3'-nucleotidohydrolase, EC 3.1.4.16
   H2O + 2',3'-Cyclic AMP → 3'-AMP  (cytosol)

51. 3'-Adenosine monophosphate phosphohydrolase, EC 3.1.3.6
   H2O + 3'-AMP → Phosphate + H+ + Adenosine  (cytosol)

52. 1-(5'-Phosphoribosyl)-5-amino-4-imidazolecarboxamide:pyrophosphate, EC 2.4.2.7
   PRPP + 5-Amino-4-imidazolecarboxyamide → PPi + AICAR  (cytosol)

53. 1-(5-Phosphoribosyl)-5-amino-4-carboxyimidazole:L-aspartate ligase, EC 6.3.2.6
   ATP + L-Aspartate + 5'-Phosphoribosyl-4-carboxy-5-aminoimidazole → ADP + Phosphate + 2 H+ + SAICAR  (cytosol)

54. 2',3'-Cyclic GMP 3'-nucleotidohydrolase, EC 3.1.4.16
   H2O + 2',3'-Cyclic GMP → Gp  (cytosol)

55. Guanosine 3'-phosphate phosphohydrolase, EC 3.1.3.6
   H2O + Gp → Phosphate + H+ + Guanosine  (cytosol)

56. 5-carboxyamino-1-(5-phospho-D-ribosyl)imidazole carboxymutase, EC 5.4.99.18
   5'-Phosphoribosyl-4-carboxy-5-aminoimidazole → H+ + 5-phosphoribosyl-5-carboxyaminoimidazole  (cytosol)

57. Ribonucleotide reductase: GDP, EC 1.17.4.1
   GDP + trdrd → H2O + dGDP + trdox  (cytosol)

58. dATP:pyruvate O2-phosphotransferase, EC 2.7.1.40
   Phosphoenolpyruvate + dGDP → Pyruvate + dGTP  (cytosol)

59. 2'-Deoxyguanosine 5'-triphosphate pyrophosphohydrolase, EC 3.6.1.19
   H2O + dGTP → PPi + dGMP  (cytosol)

60. 2'-Deoxyguanosine 5'-monophosphate phosphohydrolase, EC 3.1.3.5, 3.1.3.5
   H2O + dGMP → Phosphate + H+ + Deoxyguanosine  (cytosol)

61. dGTP triphosphohydrolase, EC 3.1.5.1
   H+ + Deoxyguanosine + Triphosphate → H2O + dGTP  (cytosol)

62. ATP:(d)GMP phosphotransferase, EC 2.7.4.12, 2.7.4.8
   ATP + dGMP ⇌ ADP + dGDP  (cytosol)

63. Ribonucleotide reductase: GTP, EC 1.17.4.2
   GTP + trdrd → H2O + dGTP + trdox  (cytosol)